GMP biosynthesis in Soehngenia longivitae

Class: Purine metabolism. Proteins placed by automatic annotation (unreviewed entries).

Sub-pathway: GMP from XMP (L-Gln route)
Step 1 of 1: GMP synthase (glutamine-hydrolyzing) (EC 6.3.5.2). Genes: guaA (E4100_08790, A0A4Z0D0H6)
  XMP + L-glutamine + ATP + H2O = GMP + L-glutamate + AMP + diphosphate + 2 H(+) [RHEA:11680]
